Organism: Castanea mollissima
Source: PlantRegMap (part 2 of 2)

Genes with the motif in their promoter, continued:
g8811, g8825, g883, g8873, g8919, g8964, g8965, g8971, g90, g9040, g9041, g9213, g9233, g9281, g9438, g9523, g956, g9592, g9728, g981, g9826, g9914, g9942, g9943, g995,
maker-scaffold00005-snap-gene-2.51, maker-scaffold00013-snap-gene-1.58, maker-scaffold00016-augustus-gene-2.25, maker-scaffold00017-augustus-gene-1.61, maker-scaffold00022-snap-gene-0.42, maker-scaffold00037-augustus-gene-0.25, maker-scaffold00041-snap-gene-0.46, maker-scaffold00057-augustus-gene-1.54, maker-scaffold00066-snap-gene-0.53, maker-scaffold00078-snap-gene-1.47, maker-scaffold00093-snap-gene-1.48, maker-scaffold00096-augustus-gene-1.43, maker-scaffold00096-snap-gene-1.48, maker-scaffold00109-augustus-gene-1.24, maker-scaffold00111-augustus-gene-1.29, maker-scaffold00118-snap-gene-1.34, maker-scaffold00131-snap-gene-0.50, maker-scaffold00139-snap-gene-0.35, maker-scaffold00147-snap-gene-1.33, maker-scaffold00157-augustus-gene-1.32, maker-scaffold00162-augustus-gene-0.32, maker-scaffold00166-augustus-gene-1.37, maker-scaffold00183-augustus-gene-0.36, maker-scaffold00194-snap-gene-0.40, maker-scaffold00205-augustus-gene-0.25,
maker-scaffold00212-augustus-gene-0.40, maker-scaffold00213-augustus-gene-0.33, maker-scaffold00213-snap-gene-1.29, maker-scaffold00229-snap-gene-1.28, maker-scaffold00235-augustus-gene-0.27, maker-scaffold00246-augustus-gene-0.27, maker-scaffold00279-snap-gene-0.37, maker-scaffold00295-augustus-gene-0.35, maker-scaffold00300-snap-gene-1.25, maker-scaffold00303-augustus-gene-0.45, maker-scaffold00318-snap-gene-1.26, maker-scaffold00321-augustus-gene-0.29, maker-scaffold00340-augustus-gene-1.10, maker-scaffold00363-snap-gene-0.38, maker-scaffold00369-augustus-gene-0.27, maker-scaffold00371-snap-gene-0.30, maker-scaffold00380-snap-gene-0.34, maker-scaffold00400-snap-gene-0.50, maker-scaffold00402-snap-gene-0.42, maker-scaffold00408-snap-gene-0.38, maker-scaffold00418-snap-gene-0.54, maker-scaffold00437-augustus-gene-0.30, maker-scaffold00441-augustus-gene-0.40, maker-scaffold00441-snap-gene-1.21, maker-scaffold00469-augustus-gene-0.33,
maker-scaffold00472-augustus-gene-0.27, maker-scaffold00479-snap-gene-0.41, maker-scaffold00489-snap-gene-0.38, maker-scaffold00492-augustus-gene-0.38, maker-scaffold00494-augustus-gene-0.37, maker-scaffold00535-snap-gene-0.31, maker-scaffold00540-snap-gene-0.40, maker-scaffold00548-augustus-gene-0.38, maker-scaffold00557-augustus-gene-0.20, maker-scaffold00566-augustus-gene-1.8, maker-scaffold00582-augustus-gene-0.65, maker-scaffold00586-snap-gene-0.48, maker-scaffold00589-augustus-gene-0.58, maker-scaffold00594-snap-gene-0.45, maker-scaffold00604-augustus-gene-0.43, maker-scaffold00615-snap-gene-0.55, maker-scaffold00644-augustus-gene-0.49, maker-scaffold00667-snap-gene-0.48, maker-scaffold00699-snap-gene-0.63, maker-scaffold00711-augustus-gene-0.27, maker-scaffold00727-augustus-gene-0.41, maker-scaffold00729-snap-gene-0.48, maker-scaffold00733-snap-gene-0.55, maker-scaffold00781-augustus-gene-0.56, maker-scaffold00814-snap-gene-0.38,
maker-scaffold00836-augustus-gene-0.29, maker-scaffold00854-augustus-gene-0.41, maker-scaffold00854-snap-gene-0.48, maker-scaffold00866-snap-gene-0.55, maker-scaffold00868-snap-gene-0.34, maker-scaffold00871-snap-gene-0.36, maker-scaffold00877-augustus-gene-0.32, maker-scaffold00890-augustus-gene-0.33, maker-scaffold00902-augustus-gene-0.49, maker-scaffold00910-snap-gene-0.41, maker-scaffold00937-snap-gene-0.34, maker-scaffold01019-snap-gene-0.37, maker-scaffold01020-snap-gene-0.40, maker-scaffold01039-snap-gene-0.37, maker-scaffold01053-augustus-gene-0.28, maker-scaffold01072-snap-gene-0.37, maker-scaffold01094-snap-gene-0.36, maker-scaffold01114-augustus-gene-0.24, maker-scaffold01129-augustus-gene-0.34, maker-scaffold01145-augustus-gene-0.28, maker-scaffold01154-augustus-gene-0.34, maker-scaffold01154-snap-gene-0.40, maker-scaffold01180-augustus-gene-0.28, maker-scaffold01211-snap-gene-0.38, maker-scaffold01231-augustus-gene-0.22,
maker-scaffold01233-augustus-gene-0.29, maker-scaffold01236-snap-gene-0.33, maker-scaffold01237-augustus-gene-0.23, maker-scaffold01245-snap-gene-0.39, maker-scaffold01303-augustus-gene-0.30, maker-scaffold01313-snap-gene-0.51, maker-scaffold01316-augustus-gene-0.36, maker-scaffold01331-augustus-gene-0.30, maker-scaffold01331-snap-gene-0.31, maker-scaffold01341-augustus-gene-0.42, maker-scaffold01348-snap-gene-0.30, maker-scaffold01356-augustus-gene-0.33, maker-scaffold01364-snap-gene-0.46, maker-scaffold01371-snap-gene-0.36, maker-scaffold01373-snap-gene-0.38, maker-scaffold01375-snap-gene-0.42, maker-scaffold01388-augustus-gene-0.38, maker-scaffold01400-augustus-gene-0.25, maker-scaffold01409-augustus-gene-0.40, maker-scaffold01420-augustus-gene-0.32, maker-scaffold01422-augustus-gene-0.25, maker-scaffold01446-snap-gene-0.46, maker-scaffold01543-augustus-gene-0.25, maker-scaffold01636-snap-gene-0.45, maker-scaffold01642-snap-gene-0.40,
maker-scaffold01647-snap-gene-0.20, maker-scaffold01701-snap-gene-0.37, maker-scaffold01725-augustus-gene-0.29, maker-scaffold01726-snap-gene-0.29, maker-scaffold01737-augustus-gene-0.27, maker-scaffold01782-snap-gene-0.29, maker-scaffold01810-augustus-gene-0.25, maker-scaffold01825-augustus-gene-0.32, maker-scaffold01846-snap-gene-0.46, maker-scaffold01849-augustus-gene-0.29, maker-scaffold01873-snap-gene-0.22, maker-scaffold01911-augustus-gene-0.24, maker-scaffold01937-augustus-gene-0.29, maker-scaffold01946-snap-gene-0.42, maker-scaffold01965-snap-gene-0.31, maker-scaffold01966-snap-gene-0.34, maker-scaffold01981-snap-gene-0.28, maker-scaffold01987-augustus-gene-0.28, maker-scaffold02045-augustus-gene-0.25, maker-scaffold02053-snap-gene-0.39, maker-scaffold02054-snap-gene-0.31, maker-scaffold02074-snap-gene-0.31, maker-scaffold02078-augustus-gene-0.19, maker-scaffold02089-snap-gene-0.42, maker-scaffold02128-augustus-gene-0.20,
maker-scaffold02132-augustus-gene-0.23, maker-scaffold02132-augustus-gene-0.27, maker-scaffold02135-augustus-gene-0.28, maker-scaffold02258-augustus-gene-0.31, maker-scaffold02259-snap-gene-0.21, maker-scaffold02264-snap-gene-0.32, maker-scaffold02290-augustus-gene-0.19, maker-scaffold02295-snap-gene-0.24, maker-scaffold02334-snap-gene-0.22, maker-scaffold02338-augustus-gene-0.23, maker-scaffold02425-snap-gene-0.24, maker-scaffold02428-snap-gene-0.26, maker-scaffold02536-snap-gene-0.21, maker-scaffold02551-augustus-gene-0.30, maker-scaffold02563-augustus-gene-0.16, maker-scaffold02569-snap-gene-0.23, maker-scaffold02589-augustus-gene-0.12, maker-scaffold02680-augustus-gene-0.35, maker-scaffold02691-snap-gene-0.21, maker-scaffold02693-snap-gene-0.34, maker-scaffold02707-augustus-gene-0.23, maker-scaffold02711-augustus-gene-0.19, maker-scaffold02739-snap-gene-0.22, maker-scaffold02739-snap-gene-0.23, maker-scaffold02767-augustus-gene-0.25,
maker-scaffold02797-augustus-gene-0.20, maker-scaffold02811-augustus-gene-0.20, maker-scaffold02823-augustus-gene-0.28, maker-scaffold02838-snap-gene-0.17, maker-scaffold02875-augustus-gene-0.22, maker-scaffold02881-augustus-gene-0.25, maker-scaffold02899-snap-gene-0.16, maker-scaffold02933-snap-gene-0.14, maker-scaffold02961-snap-gene-0.26, maker-scaffold03040-snap-gene-0.23, maker-scaffold03046-augustus-gene-0.14, maker-scaffold03112-augustus-gene-0.12, maker-scaffold03136-augustus-gene-0.28, maker-scaffold03143-augustus-gene-0.27, maker-scaffold03173-augustus-gene-0.18, maker-scaffold03205-augustus-gene-0.23, maker-scaffold03210-augustus-gene-0.20, maker-scaffold03218-augustus-gene-0.21, maker-scaffold03240-snap-gene-0.23, maker-scaffold03243-snap-gene-0.26, maker-scaffold03258-snap-gene-0.22, maker-scaffold03277-augustus-gene-0.21, maker-scaffold03281-augustus-gene-0.22, maker-scaffold03357-augustus-gene-0.18, maker-scaffold03375-augustus-gene-0.14,
maker-scaffold03407-snap-gene-0.24, maker-scaffold03465-snap-gene-0.17, maker-scaffold03532-snap-gene-0.19, maker-scaffold03618-augustus-gene-0.16, maker-scaffold03649-augustus-gene-0.17, maker-scaffold03652-augustus-gene-0.17, maker-scaffold03669-augustus-gene-0.21, maker-scaffold03708-augustus-gene-0.17, maker-scaffold03728-snap-gene-0.14, maker-scaffold03731-augustus-gene-0.13, maker-scaffold03739-snap-gene-0.13, maker-scaffold03772-snap-gene-0.17, maker-scaffold03806-augustus-gene-0.22, maker-scaffold03843-augustus-gene-0.14, maker-scaffold03847-snap-gene-0.24, maker-scaffold03913-augustus-gene-0.23, maker-scaffold03949-snap-gene-0.9, maker-scaffold03952-augustus-gene-0.13, maker-scaffold04020-augustus-gene-0.25, maker-scaffold04041-snap-gene-0.21, maker-scaffold04097-snap-gene-0.24, maker-scaffold04226-snap-gene-0.26, maker-scaffold04236-snap-gene-0.20, maker-scaffold04256-snap-gene-0.18, maker-scaffold04284-snap-gene-0.21,
maker-scaffold04374-snap-gene-0.16, maker-scaffold04375-augustus-gene-0.14, maker-scaffold04467-augustus-gene-0.9, maker-scaffold04506-augustus-gene-0.18, maker-scaffold04520-snap-gene-0.19, maker-scaffold04521-snap-gene-0.17, maker-scaffold04552-augustus-gene-0.18, maker-scaffold04558-augustus-gene-0.8, maker-scaffold04560-augustus-gene-0.8, maker-scaffold04599-augustus-gene-0.12, maker-scaffold04665-augustus-gene-0.12, maker-scaffold04668-snap-gene-0.22, maker-scaffold04678-snap-gene-0.15, maker-scaffold04691-snap-gene-0.6, maker-scaffold04762-augustus-gene-0.18, maker-scaffold04854-snap-gene-0.14, maker-scaffold04894-snap-gene-0.29, maker-scaffold04999-augustus-gene-0.19, maker-scaffold04999-augustus-gene-0.23, maker-scaffold05004-snap-gene-0.13, maker-scaffold05029-augustus-gene-0.16, maker-scaffold05029-augustus-gene-0.17, maker-scaffold05041-snap-gene-0.18, maker-scaffold05076-snap-gene-0.16, maker-scaffold05137-snap-gene-0.14,
maker-scaffold05138-snap-gene-0.15, maker-scaffold05144-augustus-gene-0.10, maker-scaffold05245-snap-gene-0.14, maker-scaffold05305-snap-gene-0.20, maker-scaffold05317-snap-gene-0.17, maker-scaffold05337-snap-gene-0.16, maker-scaffold05351-augustus-gene-0.9, maker-scaffold05366-snap-gene-0.13, maker-scaffold05367-augustus-gene-0.12, maker-scaffold05390-augustus-gene-0.9, maker-scaffold05467-augustus-gene-0.15, maker-scaffold05485-snap-gene-0.21, maker-scaffold05517-snap-gene-0.18, maker-scaffold05544-augustus-gene-0.8, maker-scaffold05555-augustus-gene-0.16, maker-scaffold05563-snap-gene-0.9, maker-scaffold05571-snap-gene-0.25, maker-scaffold05702-snap-gene-0.17, maker-scaffold05746-augustus-gene-0.11, maker-scaffold05849-augustus-gene-0.13, maker-scaffold05873-augustus-gene-0.15, maker-scaffold05977-augustus-gene-0.18, maker-scaffold05982-snap-gene-0.22, maker-scaffold06015-snap-gene-0.13, maker-scaffold06120-snap-gene-0.24,
maker-scaffold06132-snap-gene-0.8, maker-scaffold06153-augustus-gene-0.11, maker-scaffold06167-augustus-gene-0.12, maker-scaffold06180-snap-gene-0.19, maker-scaffold06221-augustus-gene-0.6, maker-scaffold06298-augustus-gene-0.17, maker-scaffold06310-augustus-gene-0.11, maker-scaffold06311-augustus-gene-0.9, maker-scaffold06363-snap-gene-0.18, maker-scaffold06368-augustus-gene-0.16, maker-scaffold06375-augustus-gene-0.14, maker-scaffold06427-snap-gene-0.21, maker-scaffold06514-snap-gene-0.10, maker-scaffold06549-snap-gene-0.3, maker-scaffold06614-snap-gene-0.16, maker-scaffold06618-snap-gene-0.12, maker-scaffold06728-snap-gene-0.15, maker-scaffold06860-snap-gene-0.20, maker-scaffold06870-augustus-gene-0.14, maker-scaffold06893-snap-gene-0.16, maker-scaffold06900-snap-gene-0.15, maker-scaffold06916-augustus-gene-0.15, maker-scaffold06932-augustus-gene-0.7, maker-scaffold06947-augustus-gene-0.9, maker-scaffold06950-augustus-gene-0.12,
maker-scaffold06953-snap-gene-0.18, maker-scaffold06998-augustus-gene-0.16, maker-scaffold07010-augustus-gene-0.16, maker-scaffold07031-augustus-gene-0.14, maker-scaffold07101-augustus-gene-0.15, maker-scaffold07216-snap-gene-0.10, maker-scaffold07276-snap-gene-0.6, maker-scaffold07308-snap-gene-0.10, maker-scaffold07341-snap-gene-0.13, maker-scaffold07473-augustus-gene-0.11, maker-scaffold07612-augustus-gene-0.6, maker-scaffold07614-augustus-gene-0.15, maker-scaffold07616-snap-gene-0.19, maker-scaffold07641-augustus-gene-0.12, maker-scaffold07676-snap-gene-0.13, maker-scaffold07703-snap-gene-0.9, maker-scaffold07782-augustus-gene-0.11, maker-scaffold07957-augustus-gene-0.12, maker-scaffold08032-snap-gene-0.9, maker-scaffold08123-augustus-gene-0.11, maker-scaffold08224-snap-gene-0.13, maker-scaffold08321-augustus-gene-0.10, maker-scaffold08342-snap-gene-0.2, maker-scaffold08382-augustus-gene-0.4, maker-scaffold08386-snap-gene-0.12,
maker-scaffold08423-snap-gene-0.15, maker-scaffold08471-snap-gene-0.8, maker-scaffold08485-snap-gene-0.22, maker-scaffold08555-augustus-gene-0.14, maker-scaffold08578-snap-gene-0.14, maker-scaffold08584-augustus-gene-0.14, maker-scaffold08594-snap-gene-0.10, maker-scaffold08608-snap-gene-0.17, maker-scaffold08739-augustus-gene-0.11, maker-scaffold08910-snap-gene-0.9, maker-scaffold08956-snap-gene-0.18, maker-scaffold08960-augustus-gene-0.6, maker-scaffold08974-augustus-gene-0.10, maker-scaffold09006-augustus-gene-0.9, maker-scaffold09170-augustus-gene-0.16, maker-scaffold09361-snap-gene-0.6, maker-scaffold09377-snap-gene-0.9, maker-scaffold09473-augustus-gene-0.11, maker-scaffold09475-augustus-gene-0.8, maker-scaffold09600-snap-gene-0.9, maker-scaffold09620-snap-gene-0.15, maker-scaffold09706-augustus-gene-0.3, maker-scaffold09832-snap-gene-0.7, maker-scaffold09865-augustus-gene-0.11, maker-scaffold10048-snap-gene-0.9,
maker-scaffold10063-snap-gene-0.10, maker-scaffold10122-augustus-gene-0.2, maker-scaffold10215-augustus-gene-0.6, maker-scaffold10308-augustus-gene-0.4, maker-scaffold10336-snap-gene-0.14, maker-scaffold10342-snap-gene-0.8, maker-scaffold10367-augustus-gene-0.7, maker-scaffold10373-snap-gene-0.14, maker-scaffold10417-snap-gene-0.8, maker-scaffold10456-augustus-gene-0.12, maker-scaffold10463-augustus-gene-0.9, maker-scaffold10518-augustus-gene-0.11, maker-scaffold10558-augustus-gene-0.7, maker-scaffold10580-augustus-gene-0.11, maker-scaffold10588-augustus-gene-0.9, maker-scaffold10802-augustus-gene-0.8, maker-scaffold10821-augustus-gene-0.7, maker-scaffold11510-snap-gene-0.12, maker-scaffold11644-snap-gene-0.8, maker-scaffold11668-augustus-gene-0.6, maker-scaffold11980-snap-gene-0.6, maker-scaffold12031-snap-gene-0.8, maker-scaffold12206-augustus-gene-0.5, maker-scaffold12227-augustus-gene-0.9, maker-scaffold12285-augustus-gene-0.2,
maker-scaffold12330-augustus-gene-0.9, maker-scaffold12434-augustus-gene-0.8, maker-scaffold12503-augustus-gene-0.3, maker-scaffold12546-augustus-gene-0.10, maker-scaffold12712-snap-gene-0.11, maker-scaffold12888-snap-gene-0.7, maker-scaffold12933-snap-gene-0.9, maker-scaffold13347-snap-gene-0.3, maker-scaffold13544-snap-gene-0.7, maker-scaffold13604-snap-gene-0.4, maker-scaffold13630-augustus-gene-0.6, maker-scaffold13699-snap-gene-0.3, maker-scaffold13780-augustus-gene-0.0, maker-scaffold13787-augustus-gene-0.3, maker-scaffold13902-snap-gene-0.3, maker-scaffold14025-snap-gene-0.3, maker-scaffold14319-augustus-gene-0.10, maker-scaffold14363-snap-gene-0.6, maker-scaffold14654-augustus-gene-0.5, maker-scaffold14747-augustus-gene-0.5, maker-scaffold14977-augustus-gene-0.5, maker-scaffold14996-snap-gene-0.9, maker-scaffold15290-snap-gene-0.5, maker-scaffold15504-snap-gene-0.8, maker-scaffold15832-augustus-gene-0.4,
maker-scaffold15941-snap-gene-0.3, maker-scaffold16049-augustus-gene-0.9, maker-scaffold16187-augustus-gene-0.2, maker-scaffold16326-snap-gene-0.4, maker-scaffold16535-snap-gene-0.7, maker-scaffold16922-augustus-gene-0.4, maker-scaffold17016-snap-gene-0.5, maker-scaffold17189-augustus-gene-0.5, maker-scaffold17568-snap-gene-0.6, maker-scaffold17751-snap-gene-0.3, maker-scaffold18225-augustus-gene-0.3, maker-scaffold19027-augustus-gene-0.4, maker-scaffold19142-augustus-gene-0.3, maker-scaffold19167-snap-gene-0.4, maker-scaffold19256-snap-gene-0.6, maker-scaffold19957-augustus-gene-0.2, maker-scaffold20495-snap-gene-0.8, maker-scaffold20515-snap-gene-0.4, maker-scaffold20715-augustus-gene-0.2, maker-scaffold20974-snap-gene-0.3, maker-scaffold22171-snap-gene-0.3, maker-scaffold22356-snap-gene-0.6, maker-scaffold22372-snap-gene-0.3, maker-scaffold22544-augustus-gene-0.2, maker-scaffold22800-snap-gene-0.6,
maker-scaffold22893-augustus-gene-0.7, maker-scaffold23065-augustus-gene-0.5, maker-scaffold23441-snap-gene-0.7, maker-scaffold24826-snap-gene-0.4, maker-scaffold26321-snap-gene-0.6, maker-scaffold27373-augustus-gene-0.2, maker-scaffold27688-snap-gene-0.3, maker-scaffold27813-snap-gene-0.3, maker-scaffold28396-snap-gene-0.2, maker-scaffold29968-snap-gene-0.3, maker-scaffold33367-snap-gene-0.2, maker-scaffold33912-snap-gene-0.3, maker-scaffold38807-augustus-gene-0.2, snap_masked-scaffold00048-abinit-gene-1.31, snap_masked-scaffold00060-abinit-gene-0.18, snap_masked-scaffold00124-abinit-gene-0.20, snap_masked-scaffold00126-abinit-gene-1.10, snap_masked-scaffold00227-abinit-gene-0.21, snap_masked-scaffold00453-abinit-gene-1.2, snap_masked-scaffold00498-abinit-gene-0.22, snap_masked-scaffold00561-abinit-gene-0.48, snap_masked-scaffold00606-abinit-gene-0.24, snap_masked-scaffold00622-abinit-gene-0.32, snap_masked-scaffold01015-abinit-gene-0.28, snap_masked-scaffold01187-abinit-gene-0.13,
snap_masked-scaffold01307-abinit-gene-0.16, snap_masked-scaffold01449-abinit-gene-0.18, snap_masked-scaffold01519-abinit-gene-0.17, snap_masked-scaffold01651-abinit-gene-0.16, snap_masked-scaffold01746-abinit-gene-0.11, snap_masked-scaffold01791-abinit-gene-0.19, snap_masked-scaffold01854-abinit-gene-0.24, snap_masked-scaffold02000-abinit-gene-0.23, snap_masked-scaffold02010-abinit-gene-0.12, snap_masked-scaffold02111-abinit-gene-0.14, snap_masked-scaffold02305-abinit-gene-0.30, snap_masked-scaffold02546-abinit-gene-0.14, snap_masked-scaffold02550-abinit-gene-0.16, snap_masked-scaffold02654-abinit-gene-0.27, snap_masked-scaffold03270-abinit-gene-0.8, snap_masked-scaffold03681-abinit-gene-0.7, snap_masked-scaffold04111-abinit-gene-0.8, snap_masked-scaffold04299-abinit-gene-0.15, snap_masked-scaffold04347-abinit-gene-0.7, snap_masked-scaffold04439-abinit-gene-0.5, snap_masked-scaffold04699-abinit-gene-0.9, snap_masked-scaffold04816-abinit-gene-0.13, snap_masked-scaffold05392-abinit-gene-0.8, snap_masked-scaffold05416-abinit-gene-0.12, snap_masked-scaffold06008-abinit-gene-0.9,
snap_masked-scaffold06183-abinit-gene-0.6, snap_masked-scaffold06550-abinit-gene-0.7, snap_masked-scaffold07079-abinit-gene-0.13, snap_masked-scaffold07894-abinit-gene-0.7, snap_masked-scaffold08165-abinit-gene-0.6, snap_masked-scaffold08483-abinit-gene-0.7, snap_masked-scaffold08584-abinit-gene-0.10, snap_masked-scaffold08839-abinit-gene-0.3, snap_masked-scaffold09001-abinit-gene-0.6, snap_masked-scaffold09463-abinit-gene-0.5, snap_masked-scaffold09504-abinit-gene-0.4, snap_masked-scaffold09957-abinit-gene-0.9, snap_masked-scaffold10029-abinit-gene-0.7, snap_masked-scaffold10612-abinit-gene-0.6, snap_masked-scaffold11388-abinit-gene-0.1, snap_masked-scaffold11400-abinit-gene-0.5, snap_masked-scaffold11408-abinit-gene-0.2, snap_masked-scaffold12178-abinit-gene-0.3, snap_masked-scaffold12797-abinit-gene-0.8, snap_masked-scaffold14843-abinit-gene-0.3, snap_masked-scaffold15538-abinit-gene-0.2, snap_masked-scaffold18730-abinit-gene-0.1, snap_masked-scaffold21168-abinit-gene-0.7, snap_masked-scaffold22954-abinit-gene-0.1, snap_masked-scaffold25177-abinit-gene-0.1,
snap_masked-scaffold28634-abinit-gene-0.2, snap_masked-scaffold29561-abinit-gene-0.2, snap_masked-scaffold30025-abinit-gene-0.1, snap_masked-scaffold32232-abinit-gene-0.0, snap_masked-scaffold32362-abinit-gene-0.5, snap_masked-scaffold38355-abinit-gene-0.1, snap_masked-scaffold40967-abinit-gene-0.3

Regulon: maker-scaffold07098-snap-gene-0.18 targets
